Pathway: Cobalamin transport and metabolism - Flavobacterium faecale
KEGG pathway ffa04980
Organism: Flavobacterium faecale (Prokaryotes > Bacteria > Bacteroidota > Flavobacterium)
Derived from the reference map by orthology, which does not show that the pathway is active here.
Class: Organismal Systems > Digestive system

[Interactions and regulation (reference wiring, genes placed by orthology)]
* FFWV33_09450 [MMAB] activates Cob(II)alamin by binding.
* Cobamide coenzyme activates FFWV33_00070 [MUT]/FFWV33_00080 [MUT].

[Genes]
* FFWV33_09450: ATP:cob(I)alamin adenosyltransferase [K00798; EC 2.5.1.17]
* FFWV33_00070: methylmalonyl-CoA mutase [K01847; EC 5.4.99.2]
* FFWV33_00080: methylmalonyl-CoA mutase [K01847; EC 5.4.99.2]
* FFWV33_06860: 5-methyltetrahydrofolate--homocysteine methyltransferase [K00548; EC 2.1.1.13]
* FFWV33_06885: methionine synthase [K00548; EC 2.1.1.13]
